MapMan bin: Amino acid metabolism > biosynthesis > glutamate family > glutamate-derived amino acids > gamma-aminobutyrate (GABA)
Species: Sorghum bicolor
Database: MapMan bin assignment (PLAZA 5.0)
Identifier: 4.1.1.1.3
Parent bin: Amino acid metabolism > biosynthesis > glutamate family > glutamate-derived amino acids
Child terms with annotated genes: Amino acid metabolism > biosynthesis > glutamate family > glutamate-derived amino acids > gamma-aminobutyrate (GABA) > glutamate decarboxylase (5)

Amino acid metabolism > biosynthesis > glutamate family > glutamate-derived amino acids > gamma-aminobutyrate (GABA) > glutamate decarboxylase (5):
LOC8085236, LOC110437016, LOC8065836, LOC8063364, LOC8073378
